L-threonine biosynthesis in Kutzneria kofuensis

Class: Amino-acid biosynthesis. Proteins placed by automatic annotation (unreviewed entries).

Sub-pathway: L-threonine from L-aspartate
Step 1 of 5: aspartate kinase (EC 2.7.2.4). Genes: BJ998_003582 (A0A7W9NHM6)
  L-aspartate + ATP = 4-phospho-L-aspartate + ADP [RHEA:23776]
Step 2 of 5: aspartate-semialdehyde dehydrogenase (EC 1.2.1.11). Genes: asd (BJ998_003581, A0A7W9NH55)
  L-aspartate 4-semialdehyde + phosphate + NADP(+) = 4-phospho-L-aspartate + NADPH + H(+) [RHEA:24284]
Step 3 of 5: homoserine dehydrogenase (EC 1.1.1.3). Genes: BJ998_005024 (A0A7W9NJ62)
  L-homoserine + NAD(+) = L-aspartate 4-semialdehyde + NADH + H(+) [RHEA:15757]
  L-homoserine + NADP(+) = L-aspartate 4-semialdehyde + NADPH + H(+) [RHEA:15761]
Step 4 of 5: homoserine kinase (EC 2.7.1.39). Genes: thrB (BJ998_005026, A0A7W9KJZ5)
  L-homoserine + ATP = O-phospho-L-homoserine + ADP + H(+) [RHEA:13985]
Step 5 of 5: threonine synthase (EC 4.2.3.1). Genes: BJ998_005025 (A0A7W9NIQ7)
  O-phospho-L-homoserine + H2O = L-threonine + phosphate [RHEA:10840]
